MapMan bin: Protein modification > glycosylation > O-linked glycosylation
Species: Trifolium pratense
Database: MapMan bin assignment (PLAZA 5.0)
Identifier: 18.1.2
Parent bin: Protein modification > glycosylation
Child terms with annotated genes: Protein modification > glycosylation > O-linked glycosylation > hydroxyproline O-linked glycosylation (14); Protein modification > glycosylation > O-linked glycosylation > serine/threonine O-linked glycosylation (5)

Protein modification > glycosylation > O-linked glycosylation > hydroxyproline O-linked glycosylation (14):
TPR.G6697, TPR.G8991, TPR.G30445, TPR.G18772, TPR.G29751, TPR.G38886, TPR.G15852, TPR.G14034, TPR.G26223, TPR.G28532, TPR.G40180, TPR.G38381, TPR.G14272, TPR.G26723

Protein modification > glycosylation > O-linked glycosylation > serine/threonine O-linked glycosylation (5):
- TPR.G31601
- TPR.G17504
- TPR.G34067
- TPR.G17495
- TPR.G14787
